23S rRNA modification in Ancylobacter pratisalsi DSM 102029

Genome GCF_010669125.1 (Alphaproteobacteria); 5 of 12 orthologous groups present.

- RlmE, 23S rRNA U2552 (ribose-2'-O)-methylase RlmE/FtsJ (COG0293; EC 2.1.1.166): G3A50_RS17200 (WP_163076397.1, 242 aa)
- RlmH, 23S rRNA pseudoU1915 N3-methylase RlmH (COG1576; EC 2.1.1.177): G3A50_RS10485 (WP_163075238.1, 160 aa)
- RlmJ, 23S rRNA A2030 N6-methylase RlmJ (COG2961; EC 2.1.1.266): G3A50_RS02780 (WP_163073836.1, 290 aa)
- RlmN, 23S rRNA A2503 and tRNA A37 adenine C2-methylase RlmN (COG0820; EC 2.1.1.192): G3A50_RS14750 (WP_163075975.1, 412 aa)
- RluA, 23S rRNA- or tRNA-specific pseudouridine synthase RluA (COG0564; EC 5.4.99.28;EC 5.4.99.29): G3A50_RS00480 (WP_163073291.1, 363 aa), G3A50_RS05240 (WP_246252142.1, 348 aa), G3A50_RS05785 (WP_163074370.1, 252 aa)
Not found in this genome: RlmF (COG3129), RlmK (COG1092), RlmL (COG0116), RlmM (COG2933), RlhA (COG0826), MrnC (COG1939), YhaM (COG3481)
